Malonyl-CoA biosynthesis in Roseococcus suduntuyensis

Class: Lipid metabolism. Proteins placed by automatic annotation (unreviewed entries).

Sub-pathway: malonyl-CoA from acetyl-CoA
Step 1 of 1: biotin carboxylase (EC 6.3.4.14). Genes: GGQ83_003094 (A0A840AHJ1)
  N(6)-biotinyl-L-lysyl-[protein] + hydrogencarbonate + ATP = N(6)-carboxybiotinyl-L-lysyl-[protein] + ADP + phosphate + H(+) [RHEA:13501]
Step 1 of 1: acetyl-CoA carboxytransferase (EC 2.1.3.15). Genes: accD (GGQ83_001025, A0A840A7U9), accA (GGQ83_000752, A0A840A9Z9)
  N(6)-carboxybiotinyl-L-lysyl-[protein] + acetyl-CoA = N(6)-biotinyl-L-lysyl-[protein] + malonyl-CoA [RHEA:54728]
